# Cell wall organisation > pectin > rhamnogalacturonan II > biosynthesis > 2-keto-3-deoxymanno-octulosonic acid (KDO) biosynthesis > D-arabinose-5-phosphate isomerase

Organism: Chenopodium quinoa
Source: MapMan bin assignment (PLAZA 5.0)

Genes assigned to this bin (2):
- AUR62004833
- LOC110704554 (probable arabinose 5-phosphate isomerase)

Identifier: 21.3.3.1.2.1
Parent bin: Cell wall organisation > pectin > rhamnogalacturonan II > biosynthesis > 2-keto-3-deoxymanno-octulosonic acid (KDO) biosynthesis
